Organism: Vibrio thalassae. Proteins placed by automatic annotation (unreviewed entries).

Sub-pathway: 4-amino-4-deoxy-alpha-L-arabinose undecaprenyl phosphate from UDP-4-deoxy-4-formamido-beta-L-arabinose and undecaprenyl phosphate
Step 1 of 2: undecaprenyl-phosphate 4-deoxy-4-formamido-L-arabinose transferase (EC 2.4.2.53). Genes: arnC (VTH8203_02944, A0A240EKR7)
  UDP-4-deoxy-4-formamido-beta-L-arabinose + di-trans,octa-cis-undecaprenyl phosphate = 4-deoxy-4-formamido-alpha-L-arabinopyranosyl di-trans,octa-cis-undecaprenyl phosphate + UDP [RHEA:27722]
Step 2 of 2: 4-deoxy-4-formamido-L-arabinose-phosphoundecaprenol deformylase (EC 3.5.1.n3). Genes: arnD (VTH8203_02942, A0A240EMS0)
  4-deoxy-4-formamido-alpha-L-arabinopyranosyl di-trans,octa-cis-undecaprenyl phosphate + H2O = 4-amino-4-deoxy-alpha-L-arabinopyranosyl di-trans,octa-cis-undecaprenyl phosphate + formate [RHEA:27734]

Pathway: 4-amino-4-deoxy-alpha-L-arabinose undecaprenyl phosphate biosynthesis (glycolipid biosynthesis) in Vibrio thalassae.
